Organism: Sequoiadendron giganteum
Source: MapMan bin assignment (PLAZA 5.0)

Plastidial mRNA chaperone (1):
SEGI_21205

Plastidial mRNA factor (2):
SEGI_41190 SEGI_12126

Plastidial mRNA factor (2):
SEGI_41190, SEGI_12126

Plastidial mRNA factor (1):
SEGI_04333

Plastidial mRNA factor (2):
SEGI_12509, SEGI_36968

Plastidial transcript stability factor (1):
SEGI_13860

Plastidial transcript stability factor (1):
SEGI_12330

Mitochondrial transcript stability factor (1):
SEGI_08126

Plastidial rRNA factor (3):
SEGI_06089 SEGI_15901 SEGI_18519

Plastidial factor (3):
SEGI_06089, SEGI_15901, SEGI_18519

MapMan bin: RNA processing > organelle machinery > post-transcriptional gene expression regulation
Identifier: 16.11.5
Parent bin: RNA processing > organelle machinery
Child terms with annotated genes: RNA processing > organelle machinery > post-transcriptional gene expression regulation > plastidial mRNA chaperone (RLSB/BSF) (1); RNA processing > organelle machinery > post-transcriptional gene expression regulation > plastidial mRNA processing factor (SOT5) (2); RNA processing > organelle machinery > post-transcriptional gene expression regulation > plastidial mRNA processing factor (DG1) (2); RNA processing > organelle machinery > post-transcriptional gene expression regulation > plastidial mRNA processing factor (CRP1) (1); RNA processing > organelle machinery > post-transcriptional gene expression regulation > plastidial mRNA processing factor (PPR10) (2); RNA processing > organelle machinery > post-transcriptional gene expression regulation > plastidial transcript stability factor (HCF152) (1); RNA processing > organelle machinery > post-transcriptional gene expression regulation > plastidial transcript stability factor (HCF107) (1); RNA processing > organelle machinery > post-transcriptional gene expression regulation > mitochondrial transcript stability factor (MTSF1) (1); RNA processing > organelle machinery > post-transcriptional gene expression regulation > plastidial rRNA processing factor (SOT1) (3); RNA processing > organelle machinery > post-transcriptional gene expression regulation > plastidial RNA processing factor (SVR7) (3)
